Folate biosynthesis in unclassified Oscillibacter (metagenomic species pangenome msp_0505)
Subsystem of Gut microbiome atlas model msp_0505, a genome-scale metabolic model of unclassified Oscillibacter (metagenomic species pangenome msp_0505). It holds 3 reactions.
The model file names no subsystems; reactions are grouped by the subsystem or pathway that their identifiers have in BiGG, VMH, KEGG or MetaCyc, so a group may be only a fragment of its pathway.

- ATP + L-Glutamate + Tetrahydrofolate → ADP + Phosphate + H+ + THF-L-glutamate in the cytosol. Tetrahydrofolate:L-glutamate gamma-ligase (ADP-forming) (EC 6.3.2.17), no gene assigned.
- ATP + L-Glutamate + Dihydropteroate → ADP + Phosphate + H+ + Dihydrofolate in the cytosol. 7,8-dihydropteroate:L-glutamate ligase (ADP-forming) (EC 6.3.2.12, 6.3.2.17), no gene assigned.
- 3 H2O + 7,8-Dihydroneopterin 3'-triphosphate → 3 Phosphate + 3 H+ + Dihydroneopterin in the cytosol. 2-Amino-4-hydroxy-6-(erythro-1,2,3-trihydroxypropyl) (EC 3.1.3.1), no gene assigned.